EMBL GEMs Commensalibacter intestini A911: Riboflavin metabolism
Organism: Commensalibacter intestini A911
3 reactions and 3 genes.
The model file names no subsystems; reactions are grouped by the subsystem or pathway that their identifiers have in BiGG, VMH, KEGG or MetaCyc, so a group may be only a fragment of its pathway.

reaction | equation | compartment | EC | gene rule | PMID
ACP1 FMN | FMN + H2O → Phosphate + Riboflavin | cytosol | 3.1.3.2 | WP_008853741.1 | -
GTP cyclohydrolase II | GTP + 3 H2O → Formate + 2 H+ + Diphosphate + 2 5 Diamino 6 hydroxy 4 5 phosphoribosylamino pyrimidine | cytosol | - | WP_040364161.1 | -
Diaminohydroxyphosphoribosylaminopyrimidine deaminase | H+ + H2O + 2 5 Diamino 6 hydroxy 4 5 phosphoribosylamino pyrimidine → 5-Amino-6-(5'-phosphoribosylamino)uracil + Ammonium | cytosol | - | WP_008854335.1 | -